Organism: Pseudovirgaria hyperparasitica. Proteins placed by automatic annotation (unreviewed entries).

Sub-pathway: sirohydrochlorin from precorrin-2
Step 1 of 1: precorrin-2 dehydrogenase (EC 1.3.1.76). Genes: EJ05DRAFT_473133 (A0A6A6WJ47)
  precorrin-2 + NAD(+) = sirohydrochlorin + NADH + 2 H(+) [RHEA:15613]

Pathway: siroheme biosynthesis (porphyrin-containing compound metabolism) in Pseudovirgaria hyperparasitica.
